Organism: Punica granatum
Source: MapMan bin assignment (PLAZA 5.0)

Component EAF7 (1):
PGR102G1832

Methylation reader component MRG (2):
PGR004G1569, PGR083G2469

MapMan bin: Chromatin organisation > post-translational histone modification > histone acetylation > NuA4 histone acetyltransferase complex > TINTIN module
Identifier: 12.3.1.1.3
Parent bin: Chromatin organisation > post-translational histone modification > histone acetylation > NuA4 histone acetyltransferase complex
Child terms with annotated genes: Chromatin organisation > post-translational histone modification > histone acetylation > NuA4 histone acetyltransferase complex > TINTIN module > component EAF7 (1); Chromatin organisation > post-translational histone modification > histone acetylation > NuA4 histone acetyltransferase complex > TINTIN module > methylation reader component MRG (2)
